LPS core biosynthesis in Photobacterium aquimaris

Class: Bacterial outer membrane biogenesis. Proteins placed by automatic annotation (unreviewed entries).

Member: D-glycero-beta-D-manno-heptose-7-phosphate kinase (EC 2.7.1.167); D-glycero-beta-D-manno-heptose 1-phosphate adenylyltransferase (EC 2.7.7.70). Genes: hldE (PAQU9191_03158, A0A1Y6L094)
  D-glycero-beta-D-manno-heptose 7-phosphate + ATP = D-glycero-beta-D-manno-heptose 1,7-bisphosphate + ADP + H(+) [RHEA:27473]
  D-glycero-beta-D-manno-heptose 1-phosphate + ATP + H(+) = ADP-D-glycero-beta-D-manno-heptose + diphosphate [RHEA:27465]
Member: lipid IVA 3-deoxy-D-manno-octulosonic acid transferase (EC 2.4.99.12). Genes: waaA (PAQU9191_02903, A0A1Y6KZJ9)
  lipid IVA (E. coli) + CMP-3-deoxy-beta-D-manno-octulosonate = alpha-Kdo-(2->6)-lipid IVA (E. coli) + CMP + H(+) [RHEA:28066]
Member: 3-deoxy-D-manno-octulosonic acid kinase (EC 2.7.1.166). Genes: kdkA (PAQU9191_02902, A0A1B8HWN0)
  an alpha-Kdo-(2->6)-lipid IVA + ATP = a 4-O-phospho-alpha-Kdo-(2->6)-lipid IVA + ADP + H(+) [RHEA:74271]
